Organism: Algibacter marinivivus. Proteins placed by automatic annotation (unreviewed entries).

Sub-pathway: (S)-3-hydroxy-3-methylglutaryl-CoA from (R)-mevalonate
Step 1 of 1: hydroxymethylglutaryl-CoA reductase (EC 1.1.1.88). Genes: DIS18_13075 (A0A2U2X1F5)
  (R)-mevalonate + 2 NAD(+) + CoA = (3S)-3-hydroxy-3-methylglutaryl-CoA + 2 NADH + 2 H(+) [RHEA:14833]

Pathway: (R)-mevalonate degradation (metabolic intermediate metabolism) in Algibacter marinivivus.
